Organism: Mus musculus (translated from human by orthology)
Evidence: text mining, prediction, high-throughput screens or automatic expansion of pathway diagrams; not curated as such by hand

Text-mined or predicted regulation:
Transcription factors without a cited paper, each regulates transcription of [this gene product]: Cebpb [ENCODE-proximal]; Ctcf, Ets1, Foxa1, Gata3, Prdm14, Stat1, Tfap2c [PAZAR, DoRothEA confidence D]; Hnf4a [JASPAR, PAZAR, DoRothEA confidence C]; Mbd1, Satb1 [ReMap, DoRothEA confidence D]

Target: Hsd17b11
Identifier: Q9EQ06
Protein name: Estradiol 17-beta-dehydrogenase 11